Gluconeogenesis in Nocardioides ganghwensis

Class: Carbohydrate biosynthesis. Proteins placed by automatic annotation (unreviewed entries).

Member: phosphoenolpyruvate carboxykinase (GTP) (EC 4.1.1.32). Genes: pckG (EUA07_05960, A0A4Q2SGR1), pckG (EUA07_05985, A0A4Q2SGV1)
  oxaloacetate + GTP = phosphoenolpyruvate + GDP + CO2 [RHEA:10388]
Member: fructose-bisphosphatase (EC 3.1.3.11). Genes: glpX (EUA07_15040, A0A4V1RM94)
  beta-D-fructose 1,6-bisphosphate + H2O = beta-D-fructose 6-phosphate + phosphate [RHEA:11064]
Member: pyruvate, water dikinase (EC 2.7.9.2). Genes: EUA07_10750 (A0A4Q2SEU3)
  pyruvate + ATP + H2O = phosphoenolpyruvate + AMP + phosphate + 2 H(+) [RHEA:11364]
Member: glucose-6-phosphate isomerase (EC 5.3.1.9). Genes: pgi (EUA07_07610, A0A4Q2SGK8)
  alpha-D-glucose 6-phosphate = beta-D-fructose 6-phosphate [RHEA:11816]
Member: triose-phosphate isomerase (EC 5.3.1.1). Genes: tpiA (EUA07_07645, A0A4Q2SE42)
  D-glyceraldehyde 3-phosphate = dihydroxyacetone phosphate [RHEA:18585]
Member: pyruvate carboxylase (EC 6.4.1.1). Genes: EUA07_12005 (A0A4Q2SDU7)
  hydrogencarbonate + pyruvate + ATP = oxaloacetate + ADP + phosphate + H(+) [RHEA:20844]
